PHAs Metabolism in Ruegeria meonggei CECT 8411
Subsystem of EMBL GEMs Ruegeria meonggei CECT 8411, a genome-scale metabolic model of Ruegeria meonggei CECT 8411. It holds 14 reactions and 1 gene.
The model file names no subsystems; reactions are grouped by the subsystem or pathway that their identifiers have in BiGG, VMH, KEGG or MetaCyc, so a group may be only a fragment of its pathway.

1. DPHAPC100
   CoA + C10:0-Medium-chain length Polyhydroxyalkanoate. → (R)-Hydroxydecanoyl-CoA + Medium-chain length Polyhydroxyalkanoate growing.  (cytosol)

2. PHAPC100
   (R)-Hydroxydecanoyl-CoA + Medium-chain length Polyhydroxyalkanoate growing. → CoA + C10:0-Medium-chain length Polyhydroxyalkanoate.  (cytosol)
   Genes: WP_085820948.1

3. PHAPC120
   (R)-3-Hydroxydodecanoyl-CoA + Medium-chain length Polyhydroxyalkanoate growing. → CoA + C12:0-Medium-chain length Polyhydroxyalkanoate.  (cytosol)
   Genes: WP_085820948.1

4. DPHAPC120
   CoA + C12:0-Medium-chain length Polyhydroxyalkanoate. → (R)-3-Hydroxydodecanoyl-CoA + Medium-chain length Polyhydroxyalkanoate growing.  (cytosol)

5. PHAPC121
   (R)-Hydroxydodecanoyl-5-en-CoA + Medium-chain length Polyhydroxyalkanoate growing. → CoA + C12:1-Medium-chain length Polyhydroxyalkanoate.  (cytosol)
   Genes: WP_085820948.1

6. DPHAPC121
   CoA + C12:1-Medium-chain length Polyhydroxyalkanoate. → (R)-Hydroxydodecanoyl-5-en-CoA + Medium-chain length Polyhydroxyalkanoate growing.  (cytosol)

7. PHAPC140
   (R)-3-hydroxytetradecanoyl-coa + Medium-chain length Polyhydroxyalkanoate growing. → CoA + C14:0-Medium-chain length Polyhydroxyalkanoate.  (cytosol)
   Genes: WP_085820948.1

8. DPHAPC140
   CoA + C14:0-Medium-chain length Polyhydroxyalkanoate. → (R)-3-hydroxytetradecanoyl-coa + Medium-chain length Polyhydroxyalkanoate growing.  (cytosol)

9. PHAPC141
   (R)-3-hydroxy-cis-myristol-7-eoyl-CoA + Medium-chain length Polyhydroxyalkanoate growing. → CoA + C14:1-Medium-chain length Polyhydroxyalkanoate.  (cytosol)
   Genes: WP_085820948.1

10. DPHAPC141
   CoA + C14:1-Medium-chain length Polyhydroxyalkanoate. → (R)-3-hydroxy-cis-myristol-7-eoyl-CoA + Medium-chain length Polyhydroxyalkanoate growing.  (cytosol)

11. PHAPC60
   (R)-Hydroxyhexanoyl-CoA + Medium-chain length Polyhydroxyalkanoate growing. → CoA + C6:0-Medium-chain length Polyhydroxyalkanoate  (cytosol)
   Genes: WP_085820948.1

12. DPHAPC60
   CoA + C6:0-Medium-chain length Polyhydroxyalkanoate → (R)-Hydroxyhexanoyl-CoA + Medium-chain length Polyhydroxyalkanoate growing.  (cytosol)

13. PHAPC80
   (R)-Hydroxyoctanoyl-CoA + Medium-chain length Polyhydroxyalkanoate growing. → CoA + C8:0-Medium-chain length Polyhydroxyalkanoate.  (cytosol)
   Genes: WP_085820948.1

14. DPHAPC80
   CoA + C8:0-Medium-chain length Polyhydroxyalkanoate. → (R)-Hydroxyoctanoyl-CoA + Medium-chain length Polyhydroxyalkanoate growing.  (cytosol)